# Protein export - Cyclobacterium amurskyense
KEGG pathway camu03060
Organism: Cyclobacterium amurskyense (Prokaryotes > Bacteria > Bacteroidota > Cyclobacterium)
Genes are placed on KEGG's reference pathway by orthology. The organism may not use every step.
Only part of this genome's gene assignments is listed here.
Class: Genetic Information Processing > Folding, sorting and degradation

## Genes
  CA2015_1706: Protein translocase subunit SecA [K03070; EC 7.4.2.8]
  CA2015_2505: Protein translocase subunit SecE [K03073]
  CA2015_2985: Preprotein translocase, SecG subunit [K03075]
  CA2015_2538: Protein translocase subunit SecY [K03076]
  CA2015_0360: Signal recognition particle protein [K03106; EC 3.6.5.4]
  CA2015_2596: Signal recognition particle receptor FtsY [K03110]
  CA2015_0378: Sec-independent protein translocase protein TatA [K03116]
  CA2015_1005: Sec-independent protein translocase protein TatC [K03118]
  CA2015_2016: Preprotein translocase, YajC subunit [K03210]
  CA2015_4340: Membrane protein insertase YidC [K03217]
  CA2015_1416: Protein-export membrane protein SecD [K12257]
